Organism: Vanilla planifolia
Source: MapMan bin assignment (PLAZA 5.0)

Genes assigned to this bin (9):
HPP92_005561, HPP92_006406, HPP92_007047, HPP92_007163, HPP92_007164, HPP92_007167, HPP92_014519, HPP92_022035, HPP92_024387

MapMan bin: Protein modification > phosphorylation > TKL protein kinase superfamily > protein kinase (LysM)
Identifier: 18.4.1.21
Parent bin: Protein modification > phosphorylation > TKL protein kinase superfamily
